Transport, extracellular in Aliicoccus persicus IBRC M10081
Subsystem of EMBL GEMs Aliicoccus persicus IBRC M10081, a genome-scale metabolic model of Aliicoccus persicus IBRC M10081. It holds 32 reactions and 16 genes.
The model file names no subsystems; reactions are grouped by the subsystem or pathway that their identifiers have in BiGG, VMH, KEGG or MetaCyc, so a group may be only a fragment of its pathway.

reaction | equation | compartment | EC | gene rule | PMID
Acetaldehyde reversible transport | Acetaldehyde [extracellular space] <=> Acetaldehyde [cytosol] | several | - | none (spontaneous) | -
L alanine reversible transport via proton symport | L-Alanine [extracellular space] + H+ [extracellular space] <=> L-Alanine [cytosol] + H+ [cytosol] | several | - | WP_091475514.1 | -
Alanine-Sodium symporter | L-Alanine [extracellular space] + Sodium [extracellular space] => L-Alanine [cytosol] + Sodium [cytosol] | several | - | WP_091475514.1 | -
D arabinose reversible transport | D Arabinose [extracellular space] <=> D Arabinose [cytosol] | several | - | - | -
ARGtiDF | L-Arginine [extracellular space] <=> L-Arginine [cytosol] | several | - | WP_091476481.1 | -
Butyrate transport via proton symport, reversible | Butyrate (n-C4:0) [extracellular space] + H+ [extracellular space] <=> Butyrate (n-C4:0) [cytosol] + H+ [cytosol] | several | - | - | -
Lysine/Cadaverine antiporter | 1,5-Diaminopentane [cytosol] + H+ [extracellular space] + L-Lysine [extracellular space] => H+ [cytosol] + L-Lysine [cytosol] + 1,5-Diaminopentane [extracellular space] | several | - | - | -
LYStiDF | L-Lysine [extracellular space] <=> L-Lysine [cytosol] | several | - | WP_091476481.1 | -
Choline transport via proton symport | Choline [extracellular space] + H+ [extracellular space] <=> Choline [cytosol] + H+ [cytosol] | several | - | - | -
CO2 transporter via diffusion | CO2 [extracellular space] <=> CO2 [cytosol] | several | - | none (spontaneous) | -
M-diaminopimelic acid ABC transport | ATP [cytosol] + H2O [cytosol] + Meso-2,6-Diaminoheptanedioate [extracellular space] => Meso-2,6-Diaminoheptanedioate [cytosol] + ADP [cytosol] + H+ [cytosol] + Phosphate [cytosol] | several | - | - | -
Ethanolamine transport via diffusion  extracellular | Ethanolamine [extracellular space] <=> Ethanolamine [cytosol] | several | - | - | -
Glyceraldehyde facilitated diffusion | D-Glyceraldehyde [extracellular space] <=> D-Glyceraldehyde [cytosol] | several | - | - | -
Glycolate transport via proton symport, reversible | Glycolate [extracellular space] + H+ [extracellular space] <=> Glycolate [cytosol] + H+ [cytosol] | several | - | - | -
Glycine reversible transport via proton symport | Glycine [extracellular space] + H+ [extracellular space] <=> Glycine [cytosol] + H+ [cytosol] | several | - | WP_091475514.1 | -
Guanine reversible transport via proton symport | Guanine [extracellular space] + H+ [extracellular space] => Guanine [cytosol] + H+ [cytosol] | several | - | WP_091474510.1 or WP_091476054.1 | -
H2O transport via diffusion | H2O [extracellular space] <=> H2O [cytosol] | several | - | none (spontaneous) | -
H2St | Hydrogen sulfide [extracellular space] <=> Hydrogen sulfide [cytosol] | several | - | none (spontaneous) | -
Hypoxanthine reversible transport via proton symport | H+ [extracellular space] + Hypoxanthine [extracellular space] => H+ [cytosol] + Hypoxanthine [cytosol] | several | - | WP_091474510.1 or WP_091476054.1 | -
Potassium reversible transport  via proton symport | H+ [extracellular space] + Potassium [extracellular space] => H+ [cytosol] + Potassium [cytosol] | several | - | WP_091473348.1 or WP_091473439.1 or (WP_091473439.1 and WP_091473441.1) | -
Sodium proton antiporter  HNA is 11 | Sodium [cytosol] + H+ [extracellular space] => H+ [cytosol] + Sodium [extracellular space] | several | - | WP_091474936.1 or WP_091474941.1 or WP_091474945.1 or WP_091474947.1 or WP_091474949.1 or (WP_091474936.1 and WP_091474939.1 and WP_091474941.1 and WP_091474943.1 and WP_091474945.1 and WP_091474947.1 and WP_091474949.1) | -
Ammonia reversible transport | Ammonium [extracellular space] <=> Ammonium [cytosol] | several | - | none (spontaneous) | -
NMN permease | NMN [extracellular space] => NMN [cytosol] | several | - | - | -
O2 transport  diffusion | O2 [extracellular space] <=> O2 [cytosol] | several | - | none (spontaneous) | -
Pantothenate reversible transport via proton symport | H+ [extracellular space] + (R)-Pantothenate [extracellular space] <=> H+ [cytosol] + (R)-Pantothenate [cytosol] | several | - | - | -
Na+/Proline-L symporter | Sodium [extracellular space] + L-Proline [extracellular space] => Sodium [cytosol] + L-Proline [cytosol] | several | - | WP_091475775.1 | -
Spermidine transport out via proton antiport | Spermidine [cytosol] + H+ [extracellular space] => H+ [cytosol] + Spermidine [extracellular space] | several | - | WP_091474507.1 | -
Succinate transport via proton symport | H+ [extracellular space] + Succinate [extracellular space] <=> H+ [cytosol] + Succinate [cytosol] | several | - | - | -
Thiamine transport in via proton symport | H+ [extracellular space] + Thiamin [extracellular space] => H+ [cytosol] + Thiamin [cytosol] | several | - | - | -
Urea transport via facilitate diffusion | Urea [extracellular space] <=> Urea [cytosol] | several | - | - | -
Ornithine transport via diffusion | Ornithine [extracellular space] <=> Ornithine [cytosol] | several | - | WP_091476481.1 | -
Putrescine/ornithine antiporter | Ornithine [cytosol] + Putrescine [extracellular space] <=> Putrescine [cytosol] + Ornithine [extracellular space] | several | - | - | -

Genes: WP_091475514.1, WP_091476481.1, WP_091474510.1, WP_091476054.1, WP_091473348.1, WP_091473439.1, WP_091473441.1, WP_091474936.1, WP_091474941.1, WP_091474945.1, WP_091474947.1, WP_091474949.1, WP_091474939.1, WP_091474943.1, WP_091475775.1, WP_091474507.1